# Cell division > meiotic recombination > meiotic double strand break processing > MRE11-RAD50-NBS1 (MRN) complex

Organism: Marchantia polymorpha
Source: MapMan bin assignment (MapMan store resource 538)

Cell division > meiotic recombination > meiotic double strand break processing > MRE11-RAD50-NBS1 (MRN) complex > component MRE11 (1):
- mapoly0023s0117

Cell division > meiotic recombination > meiotic double strand break processing > MRE11-RAD50-NBS1 (MRN) complex > component RAD50 (1):
- mapoly0027s0186

Identifier: 13.3.3.1
Parent bin: Cell division > meiotic recombination > meiotic double strand break processing
Child terms with annotated genes: Cell division > meiotic recombination > meiotic double strand break processing > MRE11-RAD50-NBS1 (MRN) complex > component MRE11 (1); Cell division > meiotic recombination > meiotic double strand break processing > MRE11-RAD50-NBS1 (MRN) complex > component RAD50 (1)
